AGORA2 Pediococcus pentosaceus IE 3: Lysine metabolism
Organism: Pediococcus pentosaceus IE 3
11 reactions and 14 genes.
Reactions are grouped by the subsystem they have in other AGORA2 strains.

reaction | equation | compartment | EC | gene rule | PMID
ACCOALYS2: Lysine biosynthesis AAA pathway 2/AcetylCoA to Lysine | N2-Acetyl-L-aminoadipyl-delta-phosphate + NADPH -> N2-Acetyl-L-aminoadipate semialdehyde + NADP+ + phosphate | cytoplasm | - | WP_002834313.1 or PCPN_RS07545 | -
CELYSOR: N2-(D-1-carboxylethyl)-L-lysine:NADP+ oxidoreductase (L-lysine-forming) | H2O + Lysopine + NADP+ <-> H+ + L-lysine + NADPH + Pyruvate | cytoplasm | - | PCPN_RS02480 or WP_002833221.1 | -
LYSDC: lysine decarboxylase | H+ + L-lysine -> 1,5-Diaminopentane + CO2 | cytoplasm | 4.1.1.18 | WP_002833377.1 | -
4HTHDS: 4-hydroxy-tetrahydrodipicolinate synthase | L-Aspartate 4-semialdehyde + Pyruvate <-> 4-hydroxy-tetrahydrodipicolinate + H2O + H+ | cytoplasm | - | 1133596.3.1488.peg | -
4HTHDR: 4-hydroxy-tetrahydrodipicolinate reductase | 4-hydroxy-tetrahydrodipicolinate + H+ + NADH <-> H2O + NAD+ + 2,3,4,5-Tetrahydrodipicolinate | cytoplasm | - | 1133596.3.1489.peg | -
26DAPLLATi: L,L-diaminopimelate aminotransferase (irreversible) | L-glutamate + H2O + H+ + 2,3,4,5-Tetrahydrodipicolinate -> LL-2,6-Diaminoheptanedioate + 2-Oxoglutarate | cytoplasm | - | 1133596.3.1486.peg | -
DAPE: diaminopimelate epimerase | LL-2,6-Diaminoheptanedioate <-> meso-2,6-Diaminoheptanedioate | cytoplasm | 5.1.1.7 | WP_002834304.1 or PCPN_RS07505 | -
DAPDC: diaminopimelate decarboxylase | meso-2,6-Diaminoheptanedioate + H+ -> CO2 + L-lysine | cytoplasm | 4.1.1.20 | 1133596.3.600_21.peg | -
ACEDIPIT: Acetyl-L,L-diaminopimelate aminotransferase | 2-Oxoglutarate + N6-Acetyl-LL-2,6-diaminoheptanedioate <-> N Acetyl L 2 amino 6 oxopimelate + L-glutamate | cytoplasm | 2.6.1.- | 1133596.3.1487.peg | -
SACCRPOR: N6-(L-1,3-Dicarboxypropyl)-L-lysine:NAD+ oxidoreductase | H2O + NAD+ + L-saccharopinate(1-) <-> L-allysine + L-glutamate + H+ + NADH | cytoplasm | - | WP_002833846.1 | -
DAPDAi: N-acetyl-L,L-diaminopimelate deacetylase irreversible | H2O + N6-Acetyl-LL-2,6-diaminoheptanedioate -> LL-2,6-Diaminoheptanedioate + Acetate | cytoplasm | - | 1133596.3.1483_17.peg | -